Organism: Davidia involucrata
Source: MapMan bin assignment (PLAZA 5.0)

Genes assigned to this bin (2):
- Dinv22487
- Dinv34561

MapMan bin: RNA biosynthesis > RNA polymerase II-dependent transcription > transcription co-activation > SAGA complex > HAT histone acetyltransferase module > component GCN5/ADA4
Identifier: 15.3.4.3.1.1
Parent bin: RNA biosynthesis > RNA polymerase II-dependent transcription > transcription co-activation > SAGA complex > HAT histone acetyltransferase module
